Thiamine diphosphate biosynthesis in Iningainema tapete BLCC-T55

Class: Cofactor biosynthesis. Proteins placed by automatic annotation (unreviewed entries).

Sub-pathway: thiamine phosphate from 4-amino-2-methyl-5-diphosphomethylpyrimidine and 4-methyl-5-(2-phosphoethyl)-thiazole
Step 1 of 1: thiamine phosphate synthase (EC 2.5.1.3). Genes: thiE (ICL16_25780, A0A8J6XLN8)
  2-[(2R,5Z)-2-carboxy-4-methylthiazol-5(2H)-ylidene]ethyl phosphate + 4-amino-2-methyl-5-(diphosphooxymethyl)pyrimidine + 2 H(+) = thiamine phosphate + CO2 + diphosphate [RHEA:47844]
  2-(2-carboxy-4-methylthiazol-5-yl)ethyl phosphate + 4-amino-2-methyl-5-(diphosphooxymethyl)pyrimidine + 2 H(+) = thiamine phosphate + CO2 + diphosphate [RHEA:47848]
  4-methyl-5-(2-phosphooxyethyl)-thiazole + 4-amino-2-methyl-5-(diphosphooxymethyl)pyrimidine + H(+) = thiamine phosphate + diphosphate [RHEA:22328]

Sub-pathway: thiamine diphosphate from thiamine phosphate
Step 1 of 1: thiamine-phosphate kinase (EC 2.7.4.16). Genes: thiL (ICL16_42405, A0A8J6XUH5)
  thiamine phosphate + ATP = thiamine diphosphate + ADP [RHEA:15913]

Not placed at a step:
Member: phosphomethylpyrimidine synthase (EC 4.1.99.17). Genes: thiC (ICL16_15350, A0A8J6XJ57)
  5-amino-1-(5-phospho-beta-D-ribosyl)imidazole + S-adenosyl-L-methionine = 4-amino-2-methyl-5-(phosphooxymethyl)pyrimidine + CO + 5'-deoxyadenosine + formate + L-methionine + 3 H(+) [RHEA:24840]
Member: thiazole synthase (EC 2.8.1.10); glycine oxidase (EC 1.4.3.19). Genes: thiO (ICL16_06920, A0A8J6XB56)
  [ThiS sulfur-carrier protein]-C-terminal-Gly-aminoethanethioate + 2-iminoacetate + 1-deoxy-D-xylulose 5-phosphate = [ThiS sulfur-carrier protein]-C-terminal Gly-Gly + 2-[(2R,5Z)-2-carboxy-4-methylthiazol-5(2H)-ylidene]ethyl phosphate + 2 H2O + H(+) [RHEA:26297]
  glycine + O2 + H2O = glyoxylate + H2O2 + NH4(+) [RHEA:11532]
